A KEGG organism pathway
Organism: Stenotrophomonas sp. KCTC 12332 (Prokaryotes > Bacteria > other Gammaproteobacteria > Stenotrophomonas)
The steps and any description are KEGG's general ones. This genome's genes are matched to them by orthology.

Reaction sequence 1 (genes listed for only part of it)
1. Pyruvate => (R)-2-Methylmalate. Reaction R07399. No gene is listed for this step.
2. (R)-2-Methylmalate <=> 2-Methylmaleate. (R)-2-Methylmalate <=> 2-Methylmaleate + H2O (R03896, EC 4.2.1.35). Catalysed by 3-isopropylmalate/(R)-2-methylmalate dehydratase large subunit: AXG53_05585, AXG53_18710; 3-isopropylmalate/(R)-2-methylmalate dehydratase small subunit: AXG53_05590, AXG53_18705.
3. 2-Methylmaleate <=> D-erythro-3-Methylmalate. 2-Methylmaleate + H2O <=> D-erythro-3-Methylmalate (R03898, EC 4.2.1.35). Catalysed by 3-isopropylmalate/(R)-2-methylmalate dehydratase large subunit: AXG53_05585, AXG53_18710; 3-isopropylmalate/(R)-2-methylmalate dehydratase small subunit: AXG53_05590, AXG53_18705.
4. D-erythro-3-Methylmalate <=> 2-Oxobutanoate. 2-Oxobutanoate + CO2 + NADH + H+ <=> D-erythro-3-Methylmalate + NAD+ (R00994, EC 1.1.1.85). Catalysed by 3-isopropylmalate dehydrogenase: AXG53_05595.

Further reactions
Pyruvate => (S)-2-Acetolactate. (S)-2-Acetolactate + CO2 <=> 2 Pyruvate (R00226, EC 2.2.1.6). Catalysed by acetolactate synthase I/II/III large subunit: AXG53_05565; acetolactate synthase II small subunit: AXG53_05570.
cis-Aconitate => Itaconate. cis-Aconitate <=> Itaconate + CO2 (R02243, EC 4.1.1.6). Catalysed by aconitate decarboxylase: AXG53_15375.
Itaconate <=> Itaconyl-CoA. ATP + Itaconate + CoA <=> ADP + Orthophosphate + Itaconyl-CoA (R02404, EC 6.2.1.5). Catalysed by succinyl-CoA synthetase alpha subunit: AXG53_04850; succinyl-CoA synthetase beta subunit: sucC (AXG53_04855).
(3S)-Citramalyl-CoA <=> Pyruvate. (3S)-Citramalyl-CoA <=> Acetyl-CoA + Pyruvate (R00237, EC 4.1.3.25). Catalysed by (S)-citramalyl-CoA lyase: AXG53_18860.
(3S)-Citramalyl-CoA <=> Itaconyl-CoA. (3S)-Citramalyl-CoA <=> Itaconyl-CoA + H2O (R02491, EC 4.2.1.56). Catalysed by itaconyl-CoA hydratase: AXG53_18865.

Compounds on the reference map, across all species
Pyruvate; Acetyl-CoA; L-Glutamate; 2-Oxoglutarate; Acetate; Glyoxylate; Propanoyl-CoA; 2-Oxobutanoate; cis-Aconitate; Itaconate; Itaconyl-CoA; 4-Methylene-L-glutamate; (R)-Acetoin; (3S)-Citramalyl-CoA; 4-Methylene-L-glutamine; Mesaconate; 2-Methylmaleate; trans-Aconitate; (R)-2-Methylmalate; (S)-2-Methylmalate; 2-Hydroxyglutarate; Propanoyl phosphate; L-threo-3-Methylaspartate; (S)-2-Acetolactate; L-erythro-3-Methylmalyl-CoA; 2-Methylfumaryl-CoA; L-threo-3-Methylmalate; Methyloxaloacetate; D-threo-3-Methylmalate; D-erythro-3-Methylmalate; Parapyruvate; 4-Hydroxy-4-methylglutamate; 4-Methylene-2-oxoglutarate; 4-Methyl-L-glutamate; 2-Hydroxyparaconate

The pathway described above: C5-Branched dibasic acid metabolism - Stenotrophomonas sp. KCTC 12332
KEGG pathway stek00660
Class: Metabolism > Carbohydrate metabolism

Related pathways
Glycolysis / Gluconeogenesis; Citrate cycle (TCA cycle); Alanine, aspartate and glutamate metabolism; Valine, leucine and isoleucine biosynthesis; Pyruvate metabolism; Propanoate metabolism; Nicotinate and nicotinamide metabolism
